Asparagine biosynthesis in Nitrospina watsonii 347

Genome GCF_946900835.1 (Other_Bacteria); 1 of 2 orthologous groups present.

- AsnB, Asparagine synthetase B (glutamine-hydrolyzing) (COG0367; EC 6.3.5.4): QML71_RS00550 (WP_282009944.1, 614 aa), QML71_RS12100 (WP_282012187.1, 590 aa)
  L-aspartate + L-glutamine + ATP + H2O = L-asparagine + L-glutamate + AMP + diphosphate + H(+)
Not found in this genome: AsnA (COG2502)
